Organism: Fusarium nygamai. Proteins placed by automatic annotation (unreviewed entries).

Sub-pathway: AMP from adenine
Step 1 of 1: adenine phosphoribosyltransferase (EC 2.4.2.7). Genes: FNYG_13494 (A0A2K0V9Q7)
  AMP + diphosphate = 5-phospho-alpha-D-ribose 1-diphosphate + adenine [RHEA:16609]

Sub-pathway: AMP from adenosine
Step 1 of 1: adenosine kinase (EC 2.7.1.20). Genes: FNYG_06440 (A0A2K0WD38)
  adenosine + ATP = AMP + ADP + H(+) [RHEA:20824]

Pathway: AMP biosynthesis via salvage pathway (purine metabolism) in Fusarium nygamai.
